A KEGG organism pathway
Organism: Alcaligenes faecalis ZD02 (Prokaryotes > Bacteria > Betaproteobacteria > Alcaligenes)
Projected from a reference pathway through KEGG orthologs, so not all of it need apply to this organism.

Reactions:
- D-Arginine => 5-Guanidino-2-oxopentanoate. D-Arginine + Acceptor + H2O <=> 5-Guanidino-2-oxopentanoate + Ammonia + Reduced acceptor (R11018, EC 1.4.99.6). Catalysed by D-arginine dehydrogenase: UZ73_18305.
- D-Ornithine <=> 5-Amino-2-oxopentanoic acid. D-Ornithine + 2-Oxo acid <=> 5-Amino-2-oxopentanoic acid + D-Amino acid (R02459, EC 2.6.1.21). Catalysed by D-alanine transaminase: UZ73_09410.
- D-Arginine <=> 5-Guanidino-2-oxopentanoate. D-Arginine + 2-Oxo acid <=> 5-Guanidino-2-oxopentanoate + D-Amino acid (R02924, EC 2.6.1.21). Catalysed by D-alanine transaminase: UZ73_09410.
- L-Alanine <=> D-Alanine (R00401, EC 5.1.1.1). Catalysed by alanine racemase: UZ73_05020.
- D-Alanine <=> Pyruvate. D-Alanine + 2-Oxoglutarate <=> Pyruvate + D-Glutamate (R01148, EC 2.6.1.21). Catalysed by D-alanine transaminase: UZ73_09410.
- D-Alanine => D-Alanyl-D-alanine. ATP + 2 D-Alanine <=> ADP + Orthophosphate + D-Alanyl-D-alanine (R01150, EC 6.3.2.4). Catalysed by D-alanine-D-alanine ligase: UZ73_06690, UZ73_18190.
- D-Alanine <=> Pyruvate. D-Amino acid + Pyruvate <=> 2-Oxo acid + D-Alanine (R01344, EC 2.6.1.21). Catalysed by D-alanine transaminase: UZ73_09410.
- D-Glutamate => UDP-N-acetylmuramoyl-L-alanyl-D-glutamate. ATP + UDP-N-acetylmuramoyl-L-alanine + D-Glutamate <=> ADP + Orthophosphate + UDP-N-acetylmuramoyl-L-alanyl-D-glutamate (R02783, EC 6.3.2.9). Catalysed by UDP-N-acetylmuramoylalanine--D-glutamate ligase: UZ73_06710.
- L-Glutamate <=> D-Glutamate (R00260, EC 5.1.1.3). Catalysed by glutamate racemase: UZ73_04540.
- D-Serine <=> Pyruvate. D-Serine <=> Pyruvate + Ammonia (R00221, EC 4.3.1.18). Catalysed by D-serine dehydratase: UZ73_18290.
- D-Phenylalanine => Phenylpyruvate. D-Phenylalanine + H2O + Quinone <=> Phenylpyruvate + Ammonia + Hydroquinone (R01374, EC 1.4.5.1). Catalysed by D-amino-acid dehydrogenase: UZ73_02035, UZ73_09670, UZ73_13630.
- D-Phenylalanine <=> Phenylpyruvate. D-Phenylalanine + 2-Oxoglutarate <=> Phenylpyruvate + D-Glutamate (R01582, EC 2.6.1.21). Catalysed by D-alanine transaminase: UZ73_09410.
- LL-2,6-Diaminoheptanedioate <=> meso-2,6-Diaminoheptanedioate (R02735, EC 5.1.1.7). Catalysed by diaminopimelate epimerase: UZ73_08600.
- meso-2,6-Diaminoheptanedioate => L-Lysine. meso-2,6-Diaminoheptanedioate <=> L-Lysine + CO2 (R00451, EC 4.1.1.20). Catalysed by diaminopimelate decarboxylase: UZ73_11315.
- D-Lysine => 6-Amino-2-oxohexanoate. D-Lysine + 2-Oxo acid <=> 6-Amino-2-oxohexanoate + D-Amino acid (R02851, EC 2.6.1.21). Catalysed by D-alanine transaminase: UZ73_09410.

Name of this pathway: D-Amino acid metabolism - Alcaligenes faecalis ZD02
KEGG pathway afa00470
Class: Metabolism > Metabolism of other amino acids
